Tetracycline biosynthesis - Streptomyces dangxiongensis
KEGG pathway sdd00253
Organism: Streptomyces dangxiongensis (Prokaryotes > Bacteria > Actinomycetota > Streptomyces)
Derived from the reference map by orthology, which does not show that the pathway is active here.
Class: Metabolism > Metabolism of terpenoids and polyketides

Tetracyclines are aromatic polyketide antibiotics produced by Streptomyces species via type II polyketide synthases (PKSs). Tetracyclines contain a linear tetracyclic skeleton, which is formed from a malonamate starter unit and malonyl-CoA extender units through a common polyketide pathway. This diagram shows biosynthesis of naturally occurring tetracyclines (tetracycline, oxytetracycline and chlortetracycline) via a common intermediate anhydrotetracycline.

## Reactions
* Pretetramid => 6-Methylpretetramide. S-Adenosyl-L-methionine + Pretetramid <=> S-Adenosyl-L-homocysteine + 6-Methylpretetramide (R09189, EC 2.1.1.-). Catalysed by C-methyltransferase: D9753_25675.
* Malonyl-CoA + Malonamoyl-[acyl-carrier protein] => 18-Carbamoyl-3,5,7,9,11,13,15,17-octaoxooctadecanoyl-[acp]. Malonamoyl-[acyl-carrier protein] + 8 Malonyl-CoA <=> 18-Carbamoyl-3,5,7,9,11,13,15,17-octaoxooctadecanoyl-[acp] + 8 CO2 + 8 CoA (R11516, EC 2.3.1.260). Catalysed by minimal PKS ketosynthase (KS/KS alpha): D9753_08525; minimal PKS chain-length factor (CLF/KS beta): D9753_08530; minimal PKS acyl carrier protein: D9753_08535.
* 18-Carbamoyl-3,5,7,9,11,13,15,17-octaoxooctadecanoyl-[acp] => C-9 Reduced nonaketamide. 18-Carbamoyl-3,5,7,9,11,13,15,17-octaoxooctadecanoyl-[acp] + NADPH + H+ <=> C-9 Reduced nonaketamide + NADP+ (R06642, EC 1.1.1.-). Catalysed by ketoreductase: D9753_08675.

## Other genes on the map
* D9753_04010: flavin reductase [K21297; EC 1.5.1.36]

## Modules complete in this genome
* Type II polyketide backbone biosynthesis, acyl-CoA + malonyl-CoA => polyketide (M00778)
